# Cytoskeleton organisation > plastid movement > accessory motility factor (KAC)

Organism: Petunia axillaris
Source: MapMan bin assignment (PLAZA 5.0)

Genes assigned to this bin (1):
- Peaxi162Scf00778g00009

Identifier: 20.5.2
Parent bin: Cytoskeleton organisation > plastid movement
